Organism: Pandoraea faecigallinarum. Proteins placed by automatic annotation (unreviewed entries).

Sub-pathway: 5-phospho-alpha-D-ribose 1-diphosphate from D-ribose 5-phosphate (route I)
Step 1 of 1: ribose-phosphate diphosphokinase (EC 2.7.6.1). Genes: prs (AB870_14085, A0A0H3WTB7)
  D-ribose 5-phosphate + ATP = 5-phospho-alpha-D-ribose 1-diphosphate + AMP + H(+) [RHEA:15609]

Sub-pathway: 5-phospho-alpha-D-ribose 1-diphosphate from D-ribose 5-phosphate (route II)
Step 3 of 3: ribose 1,5-bisphosphate phosphokinase (EC 2.7.4.23). Genes: phnN (AB870_14255, A0A0H3WTS1)
  alpha-D-ribose 1,5-bisphosphate + ATP = 5-phospho-alpha-D-ribose 1-diphosphate + ADP [RHEA:20109]

Pathway: 5-phospho-alpha-D-ribose 1-diphosphate biosynthesis (metabolic intermediate biosynthesis) in Pandoraea faecigallinarum.
